A KEGG organism pathway
Organism: Microcaecilia unicolor (Eukaryotes > Animals > Amphibians > Gymnophiona)
The steps and any description are KEGG's general ones. This genome's genes are matched to them by orthology.

[Reaction sequence 1]
1. Lactosylceramide => Globotriaosylceramide. UDP-D-galactose + Lactosylceramide <=> UDP + Globotriaosylceramide (R05960, EC 2.4.1.228). Catalysed by lactosylceramide 4-alpha-galactosyltransferase: A4GALT (115478078).
2. Globotriaosylceramide => Globoside. UDP-N-acetyl-D-galactosamine + Globotriaosylceramide <=> UDP + Globoside (R05962, EC 2.4.1.79). Catalysed by galactosylgalactosylglucosylceramide beta-D-acetylgalactosaminyltransferase: B3GALNT1 (115478714).

[Further reactions]
iGb3-Cer => iGb4-Cer. UDP-N-acetyl-D-galactosamine + iGb3-Cer <=> UDP + iGb4-Cer (R11321, EC 2.4.1.79). Catalysed by galactosylgalactosylglucosylceramide beta-D-acetylgalactosaminyltransferase: B3GALNT1.
Globotriaosylceramide => Lactosylceramide. H2O + Globotriaosylceramide <=> D-Galactose + Lactosylceramide (R05961, EC 3.2.1.22). Catalysed by alpha-galactosidase: GLA (115474272).
Globoside => Globotriaosylceramide. H2O + Globoside <=> N-Acetyl-D-galactosamine + Globotriaosylceramide (R05963, EC 3.2.1.52). Catalysed by hexosaminidase: HEXA (115457930), HEXB (115463082).
(Gal)4 (GalNAc)1 (Glc)1 (GlcNAc)1 (Cer)1 => (Gal)4 (GalNAc)1 (Glc)1 (GlcNAc)1 (LFuc)1 (Cer)1. GDP-L-fucose + G00103 <=> GDP + G00104 (R05904, EC 2.4.1.152). Catalysed by 4-galactosyl-N-acetylglucosaminide 3-alpha-L-fucosyltransferase: FUT9 (115467269).
Galactosylgloboside => Monosialylgalactosylgloboside. CMP-N-acetylneuraminate + Galactosylgloboside <=> CMP + Monosialylgalactosylgloboside (R05967, EC 2.4.3.2). Catalysed by beta-galactoside alpha-2,3-sialyltransferase (sialyltransferase 4A): 115459609, ST3GAL1 (115480611); beta-galactoside alpha-2,3-sialyltransferase (sialyltransferase 4B): ST3GAL2 (115470434).
Galactosylgloboside => Globo-H. GDP-L-fucose + Galactosylgloboside <=> GDP + Globo-H (R05968, EC 2.4.1.69). Catalysed by galactoside 2-L-fucosyltransferase 1/2: 115464602, 115465011, 115465017, 115465019, 115466539, 115466542, 115466543, 115466544.
Globo-H => Globo-A. Globo-H + UDP-N-acetyl-D-galactosamine <=> Globo-A + UDP (R13171, EC 2.4.1.40). Catalysed by histo-blood group ABO system transferase: 115465006, 115466314, 115466315, 115466325, 115466332, 115466333, 115466334, 115472537, 115473094, 115473095, 115473097.
Globo-H => Globo-B. Globo-H + UDP-D-galactose <=> Globo-B + UDP (R13172, EC 2.4.1.37). Catalysed by histo-blood group ABO system transferase: 115465006, 115466314, 115466315, 115466325, 115466332, 115466333, 115466334, 115472537, 115473094, 115473095, 115473097.
Forssman antigen => Globoside. H2O + Forssman antigen <=> N-Acetyl-D-galactosamine + Globoside (R05966, EC 3.2.1.49). Catalysed by alpha-N-acetylgalactosaminidase: NAGA (115475613).
Globoside => IV4-alpha-Gal-Gb4Cer. UDP-D-galactose + Globoside <=> UDP + IV4-alpha-Gal-Gb4Cer (R11376, EC 2.4.1.228). Catalysed by lactosylceramide 4-alpha-galactosyltransferase: A4GALT.
IV4-alpha-Gal-Gb4Cer => NORint. UDP-N-acetyl-D-galactosamine + IV4-alpha-Gal-Gb4Cer <=> UDP + NORint (R11379, EC 2.4.1.79). Catalysed by galactosylgalactosylglucosylceramide beta-D-acetylgalactosaminyltransferase: B3GALNT1.
NORint => NOR2 antigen. UDP-D-galactose + NORint <=> UDP + NOR2 antigen (R11377, EC 2.4.1.228). Catalysed by lactosylceramide 4-alpha-galactosyltransferase: A4GALT.

This pathway is Glycosphingolipid biosynthesis - globo and isoglobo series - Microcaecilia unicolor.
KEGG pathway muo00603
Class: Metabolism > Glycan biosynthesis and metabolism

[Modules complete in this genome]
Glycosphingolipid biosynthesis, globo-series, LacCer => Gb4Cer (M00068)
